Organism: Pedobacter metabolipauper. Proteins placed by automatic annotation (unreviewed entries).

Other members. Genes: ATK78_2985 (A0A4R6SVS6)

Pathway: methylamine degradation (one-carbon metabolism) in Pedobacter metabolipauper.
